MapMan bin: Plant reproduction > gametogenesis > male gametophyt > transcription factor (DUO1)
Species: Lotus japonicus
Database: MapMan bin assignment (MapMan store resource 543)
Identifier: 28.2.2.1
Parent bin: Plant reproduction > gametogenesis > male gametophyt

Genes assigned to this bin (2):
- lotjagi3g1v0055600
- lotjagi3g1v0064500
